Organism: Mus musculus (translated from human by orthology)
Evidence: text mining, prediction, high-throughput screens or automatic expansion of pathway diagrams; not curated as such by hand

Text-mined or predicted regulation:
Transcription factors without a cited paper, each regulates transcription of [this gene product]: E2f4, Prdm14 [PAZAR, DoRothEA confidence D]; Srf [ENCODE-proximal]

Target: Fan1
Identifier: Q69ZT1
Protein name: Fanconi-associated nuclease 1